Organism: Roseivivax lentus. Proteins placed by automatic annotation (unreviewed entries).

Sub-pathway: AMP from ADP
Step 1 of 1: adenylate kinase (EC 2.7.4.3). Genes: adk (SAMN05421759_11558, A0A1N7PGD8), adk (SAMN05421759_12627, A0A1N7Q3Z9)
  AMP + ATP = 2 ADP [RHEA:12973]

Sub-pathway: AMP from adenine
Step 1 of 1: adenine phosphoribosyltransferase (EC 2.4.2.7). Genes: apt (SAMN05421759_10921, A0A1N7NM66)
  AMP + diphosphate = 5-phospho-alpha-D-ribose 1-diphosphate + adenine [RHEA:16609]

Pathway: AMP biosynthesis via salvage pathway (purine metabolism) in Roseivivax lentus.
